Organism: Carica papaya
Source: MapMan bin assignment (PLAZA 5.0)

Component alpha (1):
Cpa.g.sc48.100

Component beta (1):
Cpa.g.sc26.128

MapMan bin: Cytoskeleton organisation > microfilament network > actin polymerisation > actin capping protein heterodimer
Identifier: 20.2.2.7
Parent bin: Cytoskeleton organisation > microfilament network > actin polymerisation
Child terms with annotated genes: Cytoskeleton organisation > microfilament network > actin polymerisation > actin capping protein heterodimer > component alpha (1); Cytoskeleton organisation > microfilament network > actin polymerisation > actin capping protein heterodimer > component beta (1)
